Valine, leucine and isoleucine degradation in Branchiostoma floridae
Subsystem of Path2Models BMID000000140258, a genome-scale metabolic model of Branchiostoma floridae. It holds 37 reactions and 38 genes.
The model assigns no subsystems; reactions are grouped by the KEGG pathway of their KEGG reaction, so a group may be only a fragment of its pathway. Arrows are two-way because the pipeline did not curate directions.

- acetoacetate + succinyl-CoA(5-) <-> acetoacetyl-CoA(4-) + succinate(2-) in the intracellular. succinyl-CoA:acetoacetate CoA-transferase (EC 2.8.3.5), encoded by BRAFLDRAFT_131251 or BRAFLDRAFT_131252.
- CoA + acetoacetyl-CoA(4-) <-> 2 acetyl-CoA(4-) in the intracellular. Acetyl-CoA:acetyl-CoA C-acetyltransferase (EC 2.3.1.16, 2.3.1.9), encoded by BRAFLDRAFT_109688 or BRAFLDRAFT_268929.
- H(+) + CoA + (3S)-3-hydroxy-3-methylglutaryl-CoA(5-) <-> acetoacetyl-CoA(4-) + H2O + acetyl-CoA(4-) in the intracellular. acetyl-CoA:acetoacetyl-CoA C-acetyltransferase (thioester-hydrolysing, carboxymethyl-forming) (EC 2.3.3.10, 4.1.3.5), encoded by BRAFLDRAFT_205214.
- acetoacetate + acetyl-CoA(4-) <-> (3S)-3-hydroxy-3-methylglutaryl-CoA(5-) in the intracellular. (S)-3-hydroxy-3-methylglutaryl-CoA acetoacetate-lyase (acetyl-CoA-forming) (EC 4.1.3.4), encoded by BRAFLDRAFT_270381.
- H2O + 3-methylglutaconyl-CoA <-> (3S)-3-hydroxy-3-methylglutaryl-CoA(5-) in the intracellular. (S)-3-Hydroxy-3-methylglutaryl-CoA hydro-lyase (trans-3-methylglutaconyl-CoA-forming) (EC 4.2.1.18), encoded by BRAFLDRAFT_119346.
- CoA + 2-methylacetoacetyl-CoA(4-) <-> acetyl-CoA(4-) + propionyl-CoA(4-) in the intracellular. acetyl-CoA:propanoyl-CoA 2-C-acetyltransferase (EC 2.3.1.16, 2.3.1.9), encoded by BRAFLDRAFT_115071 or BRAFLDRAFT_121446 or BRAFLDRAFT_284464.
- H(+) + (S)-methylmalonyl-CoA(5-) + ADP + phosphate <-> ATP + bicarbonate + propionyl-CoA(4-) in the intracellular. Propanoyl-CoA:carbon-dioxide ligase (ADP-forming) (EC 6.4.1.3), encoded by BRAFLDRAFT_275721 or BRAFLDRAFT_96269.
- H(+) + ADP + phosphate + 3-methylglutaconyl-CoA <-> ATP + 3-methylbut-2-enoyl-CoA + bicarbonate in the intracellular. 3-Methylcrotonoyl-CoA:carbon-dioxide ligase (ADP-forming) (EC 6.4.1.4), encoded by BRAFLDRAFT_124863 or BRAFLDRAFT_266349.
- H2O + 3-methylbut-2-enoyl-CoA <-> 3-hydroxyisovaleryl-CoA in the intracellular. 3-Hydroxyisopentyl-CoA hydro-lyase (EC 4.2.1.17), encoded by BRAFLDRAFT_115072 or BRAFLDRAFT_121149 or BRAFLDRAFT_220780.
- H(+) + isovaleryl-CoA + FAD <-> H(+) + FADH2 + 3-methylbut-2-enoyl-CoA in the intracellular. 3-methylbutanoyl-CoA:(acceptor) 2,3-oxidoreductase (EC 1.3.8.4, 1.3.8.7, 1.3.99.10, 1.3.99.3), encoded by BRAFLDRAFT_84110 or BRAFLDRAFT_98992.
- CoA + NAD(+) + (S)-methylmalonate semialdehyde <-> NADH(2-) + CO(2) + propionyl-CoA(4-) in the intracellular. (S)-Methylmalonate semialdehyde:NAD+ oxidoreductase (CoA-propanoylating) (EC 1.2.1.27), encoded by BRAFLDRAFT_79383.
- 2 H(+) + (S)-3-methyl-2-oxovalerate + Thiamine diphosphate <-> CO(2) + 2-Methyl-1-hydroxybutyl-TPP in the intracellular. R07603 (EC 1.2.4.4), encoded by BRAFLDRAFT_125267 or BRAFLDRAFT_224333.
- H(+) + [Dihydrolipoyllysine-residue (2-methylpropanoyl)transferase] S-(2-methylbutanoyl)dihydrolipoyllysine + Thiamine diphosphate <-> 2-Methyl-1-hydroxybutyl-TPP + Enzyme N6-(lipoyl)lysine in the intracellular. R07604 (EC 1.2.4.4), encoded by BRAFLDRAFT_125267 or BRAFLDRAFT_224333.
- H(+) + NADH(2-) + Enzyme N6-(lipoyl)lysine <-> dihydrolipoylprotein + NAD(+) in the intracellular. enzyme N6-(dihydrolipoyl)lysine:NAD+ oxidoreductase (EC 1.8.1.4), encoded by BRAFLDRAFT_273055 or BRAFLDRAFT_130310.
- dihydrolipoylprotein + 2-methylbutanoyl-CoA <-> CoA + [Dihydrolipoyllysine-residue (2-methylpropanoyl)transferase] S-(2-methylbutanoyl)dihydrolipoyllysine in the intracellular. (S)-2-methylbutanoyl-CoA:enzyme N6-(dihydrolipoyl)lysine S-(2-methylbutanoyl)transferase (EC 2.3.1.168), encoded by BRAFLDRAFT_70138.
- dihydrolipoylprotein + isobutyryl-CoA <-> CoA + [Dihydrolipoyllysine-residue (2-methylpropanoyl)transferase] S-(2-methylpropanoyl)dihydrolipoyllysine in the intracellular. 2-methylpropanoyl-CoA:enzyme N6-(dihydrolipoyl)lysine S-(2-methylpropanoyl)transferase (EC 2.3.1.168), encoded by BRAFLDRAFT_70138.
- H(+) + [Dihydrolipoyllysine-residue (2-methylpropanoyl)transferase] S-(2-methylpropanoyl)dihydrolipoyllysine + Thiamine diphosphate <-> 2-Methyl-1-hydroxypropyl-TPP + Enzyme N6-(lipoyl)lysine in the intracellular. R07600 (EC 1.2.4.4), encoded by BRAFLDRAFT_125267 or BRAFLDRAFT_224333.
- 2 H(+) + 3-methyl-2-oxobutanoate + Thiamine diphosphate <-> CO(2) + 2-Methyl-1-hydroxypropyl-TPP in the intracellular. R07599 (EC 1.2.4.4), encoded by BRAFLDRAFT_125267 or BRAFLDRAFT_224333.
- 2 H(+) + 4-methyl-2-oxopentanoate + Thiamine diphosphate <-> CO(2) + 3-Methyl-1-hydroxybutyl-TPP in the intracellular. R07601 (EC 1.2.4.4), encoded by BRAFLDRAFT_125267 or BRAFLDRAFT_224333.
- H(+) + [Dihydrolipoyllysine-residue (2-methylpropanoyl)transferase] S-(3-methylbutanoyl)dihydrolipoyllysine + Thiamine diphosphate <-> 3-Methyl-1-hydroxybutyl-TPP + Enzyme N6-(lipoyl)lysine in the intracellular. R07602 (EC 1.2.4.4), encoded by BRAFLDRAFT_125267 or BRAFLDRAFT_224333.
- dihydrolipoylprotein + isovaleryl-CoA <-> CoA + [Dihydrolipoyllysine-residue (2-methylpropanoyl)transferase] S-(3-methylbutanoyl)dihydrolipoyllysine in the intracellular. 3-methylbutanoyl-CoA:enzyme N6-(dihydrolipoyl)lysine S-(3-methylbutanoyl)transferase (EC 2.3.1.168), encoded by BRAFLDRAFT_70138.
- 3-hydroxy-2-isobutyrate + NAD(+) <-> H(+) + NADH(2-) + (S)-methylmalonate semialdehyde in the intracellular. 3-Hydroxy-2-methylpropanoate:NAD+ oxidoreductase (EC 1.1.1.31, 1.1.1.35), encoded by BRAFLDRAFT_220780 or BRAFLDRAFT_66113 or BRAFLDRAFT_270300.
- H2O + NAD(+) + (S)-methylmalonate semialdehyde <-> 2 H(+) + NADH(2-) + methylmalonate(2-) in the intracellular. (S)-Methylmalonate semialdehyde:NAD+ oxidoreductase (EC 1.2.1.3), encoded by BRAFLDRAFT_114917 or BRAFLDRAFT_127028 or BRAFLDRAFT_230530 or BRAFLDRAFT_290854.
- H(+) + NADH(2-) + 2-methylacetoacetyl-CoA(4-) <-> (2S,3S)-3-hydroxy-2-methylbutanoyl-CoA(4-) + NAD(+) in the intracellular. (2S,3S)-3-hydroxy-2-methylbutanoyl-CoA:NAD+ oxidoreductase (EC 1.1.1.178, 1.1.1.35), encoded by BRAFLDRAFT_220780 or BRAFLDRAFT_291364 or BRAFLDRAFT_66113.
- H2O + 2-methylbut-2-enoyl-CoA <-> (2S,3S)-3-hydroxy-2-methylbutanoyl-CoA(4-) in the intracellular. (2S,3S)-3-Hydroxy-2-methylbutanoyl-CoA hydro-liase (EC 4.2.1.17), encoded by BRAFLDRAFT_115072 or BRAFLDRAFT_121149 or BRAFLDRAFT_220780.
- H(+) + NADH(2-) + NH4(+) + 4-methyl-2-oxopentanoate <-> L-leucine zwitterion + H2O + NAD(+) in the intracellular. L-leucine:NAD+ oxidoreductase (deaminating) (EC 1.4.1.9), encoded by BRAFLDRAFT_82278.
- 4-methyl-2-oxopentanoate + L-glutamate <-> L-leucine zwitterion + 2-oxoglutarate in the intracellular. L-Leucine:2-oxoglutarate aminotransferase (EC 2.6.1.42, 2.6.1.6, 2.6.1.67), encoded by BRAFLDRAFT_82278.
- 3-methyl-2-oxobutanoate + L-glutamate <-> L-valine zwitterion + 2-oxoglutarate in the intracellular. L-Valine:2-oxoglutarate aminotransferase (EC 2.6.1.42, 2.6.1.6), encoded by BRAFLDRAFT_82278.
- 2-oxoglutarate + L-isoleucine zwitterion <-> (S)-3-methyl-2-oxovalerate + L-glutamate in the intracellular. L-Isoleucine:2-oxoglutarate aminotransferase (EC 2.6.1.42, 2.6.1.67), encoded by BRAFLDRAFT_82278.
- H2O + L-isoleucine zwitterion + dioxygen <-> NH4(+) + hydrogen peroxide + (S)-3-methyl-2-oxovalerate in the intracellular. L-Isoleucine:oxygen oxidoreductase (deaminating) (EC 1.4.3.2), encoded by BRAFLDRAFT_82278.
- H(+) + NADH(2-) + NH4(+) + 3-methyl-2-oxobutanoate <-> L-valine zwitterion + H2O + NAD(+) in the intracellular. L-Valine:NAD+ oxidoreductase(deaminating) (EC 1.4.1.23, 1.4.1.9), encoded by BRAFLDRAFT_82278.
- 2-oxoglutarate + (S)-3-aminoisobutyric acid zwitterion <-> L-glutamate + (S)-methylmalonate semialdehyde in the intracellular. L-3-amino-isobutanoate:2-oxoglutarate aminotransferase (EC 2.6.1.22), encoded by BRAFLDRAFT_60229.
- AH2 + methacrylyl-CoA <-> isobutyryl-CoA + an oxidized electron acceptor in the intracellular. 2-methylpropanoyl-CoA:(acceptor) 2,3-oxidoreductase (EC 1.3.8.1, 1.3.8.7, 1.3.99.-, 1.3.99.12), encoded by BRAFLDRAFT_74917 or BRAFLDRAFT_98992 or BRAFLDRAFT_124791.
- AH2 + 2-methylbut-2-enoyl-CoA <-> 2-methylbutanoyl-CoA + an oxidized electron acceptor in the intracellular. (S)-2-methylbutanoyl-CoA:acceptor 2,3-oxidoreductase (EC 1.3.8.1, 1.3.8.7, 1.3.99.12, 1.3.99.2, 1.3.99.3), encoded by BRAFLDRAFT_74917 or BRAFLDRAFT_98992 or BRAFLDRAFT_124791.
- succinyl-CoA(5-) <-> (R)-methylmalonyl-CoA(5-) in the intracellular. (R)-Methylmalonyl-CoA CoA-carbonylmutase (EC 5.4.99.2), encoded by BRAFLDRAFT_245763.
- H2O + methacrylyl-CoA <-> (S)-3-hydroxyisobutyryl-CoA in the intracellular. (S)-3-Hydroxyisobutyryl-CoA hydro-lyase (EC 4.2.1.17), encoded by BRAFLDRAFT_115072 or BRAFLDRAFT_121149 or BRAFLDRAFT_220780.
- H2O + (S)-3-hydroxyisobutyryl-CoA <-> H(+) + CoA + 3-hydroxy-2-isobutyrate in the intracellular. (S)-3-Hydroxyisobutyryl-CoA hydrolase (EC 3.1.2.4), encoded by BRAFLDRAFT_270056.